One subsystem of Path2Models BMID000000141402, a genome-scale metabolic model of Burkholderia sp. (strain 383): 4 reactions and 12 genes.
The model assigns no subsystems; reactions are grouped by the KEGG pathway of their KEGG reaction, so a group may be only a fragment of its pathway. Arrows are two-way because the pipeline did not curate directions.

1. retinol:NAD+ oxidoreductase, EC 1.1.1.1, 1.1.1.105
   H(+) + NADH(2-) + retinal ⇌ all-trans-retinol + NAD(+)  (intracellular)
   Genes: Bcep18194_A5935 or Bcep18194_B2077 or Bcep18194_B2551 or Bcep18194_C6773

2. retinol: NADP+ oxidoreductase, EC 1.1.1.-, 1.1.1.105, 1.1.1.300
   H(+) + retinal + NADPH ⇌ all-trans-retinol + NADP(+)  (intracellular)
   Genes: Bcep18194_A5935 or Bcep18194_B2077 or Bcep18194_B2551 or Bcep18194_C6773

3. retinyl-palmitate palmitohydrolase, EC 3.1.1.-, 3.1.1.1, 3.1.1.13, 3.1.1.21, 3.1.1.3, 3.1.1.64
   H2O + all-trans-retinyl palmitate ⇌ H(+) + palmitate + all-trans-retinol  (intracellular)
   Genes: MetaCyc_GHLS_5401_MONOMER or MetaCyc_GHLS_4373_MONOMER or MetaCyc_GHLS_6498_MONOMER or MetaCyc_GHLS_2062_MONOMER or MetaCyc_GHLS_2821_MONOMER or MetaCyc_GHLS_6859_MONOMER or MetaCyc_GHLS_7740_MONOMER

4. Retinal:oxygen oxidoreductase, EC 1.2.3.1, 1.2.3.11
   H2O + dioxygen + retinal ⇌ H(+) + hydrogen peroxide + retinoate  (intracellular)
   Genes: MetaCyc_GHLS_766_MONOMER

Subsystem: Retinol metabolism